Organism: Chryseobacterium lacus. Proteins placed by automatic annotation (unreviewed entries).

Sub-pathway: UDP-alpha-D-glucuronate from UDP-alpha-D-glucose
Step 1 of 1: UDP-glucose 6-dehydrogenase (EC 1.1.1.22). Genes: DQ356_03310 (A0A368N0L1)
  UDP-alpha-D-glucose + 2 NAD(+) + H2O = UDP-alpha-D-glucuronate + 2 NADH + 3 H(+) [RHEA:23596]

Pathway: UDP-alpha-D-glucuronate biosynthesis (nucleotide-sugar biosynthesis) in Chryseobacterium lacus.
